RNA degradation - Methanobacterium aridiramus
KEGG pathway mrid03018
Organism: Methanobacterium aridiramus (Prokaryotes > Archaea > Methanobacteriota > Methanobacterium)
The steps and any description are KEGG's general ones. This genome's genes are matched to them by orthology.
Only part of this genome's gene assignments is listed here.
Class: Genetic Information Processing > Folding, sorting and degradation

Genes:
* eno (FGU46_09240): enolase 1/2/3 [K01689; EC 4.2.1.11]
* dnaK (FGU46_05680): molecular chaperone DnaK [K04043]
